Organism: Pollutimonas harenae. Proteins placed by automatic annotation (unreviewed entries).

Sub-pathway: (S)-malate from isocitrate
Step 2 of 2: malate synthase (EC 2.3.3.9). Genes: glcB (H0A62_02965, A0A853GUU6)
  glyoxylate + acetyl-CoA + H2O = (S)-malate + CoA + H(+) [RHEA:18181]

Pathway: glyoxylate cycle (carbohydrate metabolism) in Pollutimonas harenae.
